Organism: Cellulomonas biazotea. Proteins placed by automatic annotation (unreviewed entries).

Sub-pathway: 2-oxobutanoate from pyruvate
Step 1 of 3: (R)-citramalate synthase (EC 2.3.3.21). Genes: cimA (CBZ_32530, A0A402DVP8)
  pyruvate + acetyl-CoA + H2O = (3R)-citramalate + CoA + H(+) [RHEA:19045]

Sub-pathway: L-isoleucine from 2-oxobutanoate
Step 1 of 4: acetolactate synthase (EC 2.2.1.6). Genes: ilvH (CBZ_22810, A0A402DSY6), CBZ_22820 (A0A402DT27)
  2 pyruvate + H(+) = (2S)-2-acetolactate + CO2 [RHEA:25249]
Step 2 of 4: ketol-acid reductoisomerase (NADP(+)) (EC 1.1.1.86); ketol-acid reductoisomerase [NAD(P)(+)] (EC 1.1.1.383). Genes: ilvC (CBZ_22800, A0A402DSX5)
  (2R)-2,3-dihydroxy-3-methylbutanoate + NADP(+) = (2S)-2-acetolactate + NADPH + H(+) [RHEA:22068]
  (2R,3R)-2,3-dihydroxy-3-methylpentanoate + NADP(+) = (S)-2-ethyl-2-hydroxy-3-oxobutanoate + NADPH + H(+) [RHEA:13493]
Step 3 of 4: dihydroxy-acid dehydratase (EC 4.2.1.9). Genes: ilvD_1 (CBZ_21690, A0A402DSJ7)
  (2R)-2,3-dihydroxy-3-methylbutanoate = 3-methyl-2-oxobutanoate + H2O [RHEA:24809]
  (2R,3R)-2,3-dihydroxy-3-methylpentanoate = (S)-3-methyl-2-oxopentanoate + H2O [RHEA:27694]
Step 3 of 4: dihydroxy-acid dehydratase (EC 4.2.1.9). Genes: ilvD_2 (CBZ_21710, A0A402DSN3)
  (2R,3R)-2,3-dihydroxy-3-methylpentanoate = (S)-3-methyl-2-oxopentanoate + H2O [RHEA:27694]
  (2R)-2,3-dihydroxy-3-methylbutanoate = 3-methyl-2-oxobutanoate + H2O [RHEA:24809]
Step 4 of 4: branched-chain-amino-acid transaminase (EC 2.6.1.42). Genes: ilvE (CBZ_10460, A0A402DPD4)
  L-valine + 2-oxoglutarate = 3-methyl-2-oxobutanoate + L-glutamate [RHEA:24813]
  L-leucine + 2-oxoglutarate = 4-methyl-2-oxopentanoate + L-glutamate [RHEA:18321]
  L-isoleucine + 2-oxoglutarate = (S)-3-methyl-2-oxopentanoate + L-glutamate [RHEA:24801]

Pathway: L-isoleucine biosynthesis (amino-acid biosynthesis) in Cellulomonas biazotea.
